Cytoskeleton organisation > microtubular network > microtubule Tubulin heterodimer formation > gamma-Tubulin Ring Complex (gamma-TuRC) > component GCP3
Hordeum vulgare, MapMan bin assignment (PLAZA 5.0)

Identifier: 20.1.2.1.3
Parent bin: Cytoskeleton organisation > microtubular network > microtubule Tubulin heterodimer formation > gamma-Tubulin Ring Complex (gamma-TuRC)

Genes assigned to this bin (2):
- Horvu_MOREX_5H01G383700
- Horvu_MOREX_6H01G132900
